# Aminoacyl-tRNA biosynthesis - Mesorhizobium erdmanii
KEGG pathway merd00970
Organism: Mesorhizobium erdmanii (Prokaryotes > Bacteria > Alphaproteobacteria > Mesorhizobium)
Projected from a reference pathway through KEGG orthologs, so not all of it need apply to this organism.
Class: Genetic Information Processing > Translation

[Reactions]
* L-Tyrosine => L-Tyrosyl-tRNA(Tyr). ATP + L-Tyrosine + tRNA(Tyr) <=> AMP + Diphosphate + L-Tyrosyl-tRNA(Tyr) (R02918, EC 6.1.1.1). Catalysed by tyrosyl-tRNA synthetase: EB233_21590.
* L-Alanine => L-Alanyl-tRNA. ATP + L-Alanine + tRNA(Ala) <=> AMP + Diphosphate + L-Alanyl-tRNA (R03038, EC 6.1.1.7). Catalysed by alanyl-tRNA synthetase: EB233_21495.
* L-Arginine => L-Arginyl-tRNA(Arg). ATP + L-Arginine + tRNA(Arg) <=> AMP + Diphosphate + L-Arginyl-tRNA(Arg) (R03646, EC 6.1.1.19). Catalysed by arginyl-tRNA synthetase: EB233_17945.
* L-Asparaginyl-tRNA(Asn) => L-Aspartyl-tRNA(Asn). L-Asparaginyl-tRNA(Asn) + L-Glutamate + Orthophosphate + ADP <=> L-Aspartyl-tRNA(Asn) + L-Glutamine + ATP + H2O (R04212, EC 6.3.5.6). Catalysed by aspartyl-tRNA(Asn)/glutamyl-tRNA(Gln) amidotransferase subunit A: gatA (EB233_19220), EB233_08955; aspartyl-tRNA(Asn)/glutamyl-tRNA(Gln) amidotransferase subunit B: EB233_20860; aspartyl-tRNA(Asn)/glutamyl-tRNA(Gln) amidotransferase subunit C: EB233_19210.
* L-Cysteine => L-Cysteinyl-tRNA(Cys). ATP + L-Cysteine + tRNA(Cys) <=> AMP + Diphosphate + L-Cysteinyl-tRNA(Cys) (R03650, EC 6.1.1.16). Catalysed by cysteinyl-tRNA synthetase: EB233_23935.
* Glutaminyl-tRNA => L-Glutamyl-tRNA(Gln). Glutaminyl-tRNA + L-Glutamate + Orthophosphate + ADP <=> L-Glutamyl-tRNA(Gln) + L-Glutamine + ATP + H2O (R03905, EC 6.3.5.7). Catalysed by aspartyl-tRNA(Asn)/glutamyl-tRNA(Gln) amidotransferase subunit A: gatA, EB233_08955; aspartyl-tRNA(Asn)/glutamyl-tRNA(Gln) amidotransferase subunit B: EB233_20860; aspartyl-tRNA(Asn)/glutamyl-tRNA(Gln) amidotransferase subunit C: EB233_19210.
* Glycine => Glycyl-tRNA(Gly). ATP + Glycine + tRNA(Gly) <=> AMP + Diphosphate + Glycyl-tRNA(Gly) (R03654, EC 6.1.1.14). Catalysed by glycyl-tRNA synthetase alpha chain: EB233_25300; glycyl-tRNA synthetase beta chain: EB233_25295.
* L-Histidine => L-Histidyl-tRNA(His). ATP + L-Histidine + tRNA(His) <=> AMP + Diphosphate + L-Histidyl-tRNA(His) (R03655, EC 6.1.1.21). Catalysed by histidyl-tRNA synthetase: EB233_27880.
* L-Isoleucine => L-Isoleucyl-tRNA(Ile). ATP + L-Isoleucine + tRNA(Ile) <=> AMP + Diphosphate + L-Isoleucyl-tRNA(Ile) (R03656, EC 6.1.1.5). Catalysed by isoleucyl-tRNA synthetase: EB233_22865.
* L-Leucine => L-Leucyl-tRNA. ATP + L-Leucine + tRNA(Leu) <=> AMP + Diphosphate + L-Leucyl-tRNA (R03657, EC 6.1.1.4). Catalysed by leucyl-tRNA synthetase: EB233_06010.
* L-Lysine => L-Lysyl-tRNA. ATP + L-Lysine + tRNA(Lys) <=> AMP + Diphosphate + L-Lysyl-tRNA (R03658, EC 6.1.1.6). Catalysed by lysyl-tRNA synthetase, class I: EB233_32000.
* L-Methionine => L-Methionyl-tRNA. ATP + L-Methionine + tRNA(Met) <=> AMP + Diphosphate + L-Methionyl-tRNA (R03659, EC 6.1.1.10). Catalysed by methionyl-tRNA synthetase: EB233_19970, EB233_30765.
* L-Methionyl-tRNA + 10-Formyltetrahydrofolate <=> Tetrahydrofolate + N-Formylmethionyl-tRNA (R03940, EC 2.1.2.9). Catalysed by methionyl-tRNA formyltransferase: EB233_03180, EB233_03895.
* L-Phenylalanine => L-Phenylalanyl-tRNA(Phe). ATP + L-Phenylalanine + tRNA(Phe) <=> AMP + Diphosphate + L-Phenylalanyl-tRNA(Phe) (R03660, EC 6.1.1.20). Catalysed by phenylalanyl-tRNA synthetase alpha chain: EB233_02390; phenylalanyl-tRNA synthetase beta chain: EB233_02380.
* L-Proline => L-Prolyl-tRNA(Pro). ATP + L-Proline + tRNA(Pro) <=> AMP + Diphosphate + L-Prolyl-tRNA(Pro) (R03661, EC 6.1.1.15). Catalysed by prolyl-tRNA synthetase: EB233_16910.
* L-Serine => L-Seryl-tRNA(Ser). ATP + L-Serine + tRNA(Ser) <=> AMP + Diphosphate + L-Seryl-tRNA(Ser) (R03662, EC 6.1.1.11). Catalysed by seryl-tRNA synthetase: EB233_17985.
* L-Threonine => L-Threonyl-tRNA(Thr). ATP + L-Threonine + tRNA(Thr) <=> AMP + Diphosphate + L-Threonyl-tRNA(Thr) (R03663, EC 6.1.1.3). Catalysed by threonyl-tRNA synthetase: thrS (EB233_18305).
* L-Tryptophan => L-Tryptophanyl-tRNA(Trp). ATP + L-Tryptophan + tRNA(Trp) <=> AMP + Diphosphate + L-Tryptophanyl-tRNA(Trp) (R03664, EC 6.1.1.2). Catalysed by tryptophanyl-tRNA synthetase: trpS (EB233_01100).
* L-Valine => L-Valyl-tRNA(Val). ATP + L-Valine + tRNA(Val) <=> AMP + Diphosphate + L-Valyl-tRNA(Val) (R03665, EC 6.1.1.9). Catalysed by valyl-tRNA synthetase: EB233_17870.
* L-Aspartate => L-Aspartyl-tRNA(Asp). tRNA(Asp) + L-Aspartate + ATP <=> L-Aspartyl-tRNA(Asp) + Diphosphate + AMP (R05577, EC 6.1.1.12). Catalysed by aspartyl-tRNA synthetase: aspS (EB233_22215).
* L-Glutamate => L-Glutamyl-tRNA(Glu). tRNA(Glu) + L-Glutamate + ATP <=> L-Glutamyl-tRNA(Glu) + Diphosphate + AMP (R05578, EC 6.1.1.17). Catalysed by glutamyl-tRNA synthetase: EB233_18695, EB233_19400.
* L-Serine => L-Seryl-tRNA(Sec). ATP + L-Serine + tRNA(Sec) <=> AMP + Diphosphate + L-Seryl-tRNA(Sec) (R08218, EC 6.1.1.11). Catalysed by seryl-tRNA synthetase: EB233_17985.

[Other genes on the map]
* EB233_05745: tRNA-Ala [K14218]
* EB233_08360: tRNA-Ala [K14218]
* EB233_08405: tRNA-Ala [K14218]
* EB233_01555: tRNA-Ala [K14218]
* EB233_02775: tRNA-Arg [K14219]
* EB233_07735: tRNA-Arg [K14219]
* EB233_03405: tRNA-Arg [K14219]
* EB233_23320: tRNA-Arg [K14219]
* EB233_17840: tRNA-Asn [K14220]
* EB233_21665: tRNA-Asp [K14221]
* EB233_17850: tRNA-Cys [K14222]
* EB233_24930: tRNA-Gln [K14223]
* EB233_22355: tRNA-Gln [K14223]
* EB233_15035: tRNA-Gln [K14223]
* EB233_18210: tRNA-Glu [K14224]
* EB233_07180: tRNA-Glu [K14224]
* EB233_04645: tRNA-Gly [K14225]
* EB233_20595: tRNA-Gly [K14225]
* EB233_31865: tRNA-Gly [K14225]
* EB233_28575: tRNA-His [K14226]
* EB233_08355: tRNA-Ile [K14227]
* EB233_08400: tRNA-Ile [K14227]
* EB233_21035: tRNA-Leu [K14228]
* EB233_18080: tRNA-Leu [K14228]
* EB233_16935: tRNA-Leu [K14228]
* EB233_08180: tRNA-Leu [K14228]
* EB233_03830: tRNA-Leu [K14228]
* EB233_19125: tRNA-Lys [K14229]
* EB233_16720: tRNA-Lys [K14229]
* EB233_08375: tRNA-Met [K14230]
* EB233_08420: tRNA-Met [K14230]
* EB233_11135: tRNA-Met [K14230]
* EB233_12745: tRNA-Met [K14230]
* EB233_17580: tRNA-Met [K14230]
* EB233_29030: tRNA-Phe [K14231]
* EB233_21890: tRNA-Pro [K14232]
* EB233_24605: tRNA-Pro [K14232]
* EB233_23330: tRNA-Pro [K14232]
* EB233_24135: tRNA-Ser [K14233]
* EB233_06100: tRNA-Ser [K14233]
* EB233_19945: tRNA-Ser [K14233]
* EB233_09695: tRNA-Ser [K14233]
* EB233_28915: tRNA-Thr [K14234]
* EB233_20655: tRNA-Thr [K14234]
* EB233_00390: tRNA-Thr [K14234]
* EB233_20560: tRNA-Trp [K14235]
* EB233_17585: tRNA-Tyr [K14236]
* EB233_20600: tRNA-Tyr [K14236]
* EB233_19795: tRNA-Val [K14237]
* EB233_21660: tRNA-Val [K14237]
* EB233_10110: tRNA-Val [K14237]
